Eucgr.F03947 targets (part 3 of 3)
Eucalyptus grandis, PlantRegMap

Method: promoter scan with the factor's binding motif, no further support

Genes with the motif in their promoter, continued:
Eucgr.B00399, Eucgr.K02211, Eucgr.L03086, Eucgr.K00594, Eucgr.B03998, Eucgr.G01688, Eucgr.J00556, Eucgr.H00252, Eucgr.H03312, Eucgr.A00782, Eucgr.I01053, Eucgr.G02081, Eucgr.B00160, Eucgr.G02954, Eucgr.H00686, Eucgr.H00885, Eucgr.B03126, Eucgr.C02511, Eucgr.A02743, Eucgr.B02867, Eucgr.H04815, Eucgr.H00470, Eucgr.B01105, Eucgr.F03650, Eucgr.H02913,
Eucgr.J01448, Eucgr.H03957, Eucgr.I02793, Eucgr.C04088, Eucgr.D00314, Eucgr.A00246, Eucgr.K01810, Eucgr.J01905, Eucgr.F03747, Eucgr.K03249, Eucgr.E03980, Eucgr.H03321, Eucgr.G01119, Eucgr.D00636, Eucgr.L00994, Eucgr.H02358, Eucgr.E00270, Eucgr.F00160, Eucgr.C02663, Eucgr.D00281, Eucgr.L01010, Eucgr.L00560, Eucgr.H04021, Eucgr.F04020, Eucgr.A01600,
Eucgr.F01781, Eucgr.F00252, Eucgr.B00550, Eucgr.E01129, Eucgr.H04444, Eucgr.L02349, Eucgr.C01905, Eucgr.G02000, Eucgr.B00253, Eucgr.I01706, Eucgr.C03804, Eucgr.I02743, Eucgr.L00269, Eucgr.B03192, Eucgr.F01628, Eucgr.C03762, Eucgr.H01860, Eucgr.I02137, Eucgr.F01505, Eucgr.B03119, Eucgr.C00812, Eucgr.C04170, Eucgr.E01477, Eucgr.B01266, Eucgr.L03410,
Eucgr.G02050, Eucgr.B03935, Eucgr.E04079, Eucgr.J02221, Eucgr.J00228, Eucgr.C00583, Eucgr.L01310, Eucgr.D00643, Eucgr.E01904, Eucgr.E01160, Eucgr.B03414, Eucgr.G00300, Eucgr.A02813, Eucgr.A01531, Eucgr.H00774, Eucgr.D00957, Eucgr.A02948, Eucgr.K01572, Eucgr.H00570, Eucgr.K01671, Eucgr.B03583, Eucgr.K01087, Eucgr.B01910, Eucgr.D00053, Eucgr.J02522,
Eucgr.I02362, Eucgr.E04011, Eucgr.G01923, Eucgr.B00875, Eucgr.E00854, Eucgr.K02714, Eucgr.H03936, Eucgr.B00886, Eucgr.A02789, Eucgr.F03141, Eucgr.F01571, Eucgr.C00056, Eucgr.B03053, Eucgr.A00526, Eucgr.J00650, Eucgr.F00150, Eucgr.B03598, Eucgr.F03181, Eucgr.J01410, Eucgr.D01937, Eucgr.F03956, Eucgr.C01103, Eucgr.D00738, Eucgr.A02258, Eucgr.B02870,
Eucgr.B01722, Eucgr.H02093, Eucgr.A01854, Eucgr.F01107, Eucgr.F03667, Eucgr.D00975, Eucgr.L02351, Eucgr.E01176, Eucgr.C00886, Eucgr.C02158, Eucgr.F00102, Eucgr.G00608, Eucgr.G01741, Eucgr.B00644, Eucgr.J02501, Eucgr.K02724, Eucgr.F03308, Eucgr.J00736, Eucgr.H00568, Eucgr.I01696, Eucgr.H03190, Eucgr.G03002, Eucgr.B03535, Eucgr.F03084, Eucgr.B00656,
Eucgr.C01418, Eucgr.B00342, Eucgr.J00109, Eucgr.L01292, Eucgr.K02175, Eucgr.E00096, Eucgr.I01596, Eucgr.F03232, Eucgr.H03019, Eucgr.H03572, Eucgr.C00788, Eucgr.I00361, Eucgr.H02499, Eucgr.A02151, Eucgr.L01068, Eucgr.K01581, Eucgr.A01122, Eucgr.E00979, Eucgr.B02881, Eucgr.E00401, Eucgr.L01715, Eucgr.C01234, Eucgr.K01628, Eucgr.K03311, Eucgr.B02944,
Eucgr.F02738, Eucgr.J01506, Eucgr.J03017, Eucgr.K00235, Eucgr.E01273, Eucgr.F04482, Eucgr.D00398, Eucgr.A02558, Eucgr.K00939, Eucgr.H02516, Eucgr.D00055, Eucgr.A02263, Eucgr.E03702, Eucgr.H01264, Eucgr.E01206, Eucgr.B02722, Eucgr.I01633, Eucgr.C02495, Eucgr.L03186, Eucgr.K03106, Eucgr.L02986, Eucgr.F04457, Eucgr.C03639, Eucgr.I00514, Eucgr.F03993,
Eucgr.I02718, Eucgr.A01560, Eucgr.J02442, Eucgr.C00907, Eucgr.E00075, Eucgr.F03671, Eucgr.E02699, Eucgr.G01434, Eucgr.H03908, Eucgr.F01397, Eucgr.I02087, Eucgr.G01602, Eucgr.J02122, Eucgr.I01765, Eucgr.E01349, Eucgr.G01122, Eucgr.H02436, Eucgr.E02950, Eucgr.A01969, Eucgr.C01112, Eucgr.A01292, Eucgr.D00881, Eucgr.B00858, Eucgr.J00809, Eucgr.A02712,
Eucgr.A02805, Eucgr.H01483, Eucgr.B01416, Eucgr.B02444, Eucgr.D00578, Eucgr.D00844, Eucgr.J02613, Eucgr.E04250, Eucgr.A02418, Eucgr.F00376, Eucgr.B01425, Eucgr.E01634, Eucgr.H00078, Eucgr.H04798, Eucgr.L01486, Eucgr.E00173, Eucgr.A01315, Eucgr.J01588, Eucgr.A00237, Eucgr.A01410, Eucgr.F02620, Eucgr.B02382, Eucgr.H05108, Eucgr.A00397, Eucgr.C03004,
Eucgr.L00286, Eucgr.L01104, Eucgr.F03952, Eucgr.D02052, Eucgr.E00550, Eucgr.C02463, Eucgr.F03194, Eucgr.E04362, Eucgr.H04724, Eucgr.K03013, Eucgr.F03704, Eucgr.H04752, Eucgr.H00507, Eucgr.I00303, Eucgr.G00095, Eucgr.G01566, Eucgr.D01359, Eucgr.G00173, Eucgr.J01041, Eucgr.B01693, Eucgr.A00645, Eucgr.K02149, Eucgr.K03375, Eucgr.H04428, Eucgr.J01936,
Eucgr.H02515, Eucgr.E03887, Eucgr.B03461, Eucgr.H03223, Eucgr.K01397, Eucgr.H02449, Eucgr.C01901, Eucgr.F03122, Eucgr.A01345, Eucgr.H00814, Eucgr.E03462, Eucgr.F03773, Eucgr.F01611, Eucgr.H01294, Eucgr.K02305, Eucgr.H03914, Eucgr.I00001, Eucgr.F04089, Eucgr.D01166, Eucgr.G02615, Eucgr.F03124, Eucgr.F01005, Eucgr.G02496, Eucgr.K01335, Eucgr.D00431,
Eucgr.E02122, Eucgr.H00609, Eucgr.H00999, Eucgr.K03496, Eucgr.C02179, Eucgr.K00390, Eucgr.A02153, Eucgr.G01121, Eucgr.L01095, Eucgr.C02348, Eucgr.H04905, Eucgr.I00476, Eucgr.B03163, Eucgr.G00088, Eucgr.E00881, Eucgr.H04766, Eucgr.J00903, Eucgr.A01962, Eucgr.K03207, Eucgr.H03522, Eucgr.G02342, Eucgr.I01429, Eucgr.B01541, Eucgr.A01957, Eucgr.L02512,
Eucgr.F01644, Eucgr.F03575, Eucgr.B00510, Eucgr.G02785, Eucgr.K00871, Eucgr.H03228, Eucgr.G00080, Eucgr.B00652, Eucgr.A00926, Eucgr.E01190, Eucgr.K00947, Eucgr.J02061, Eucgr.J00904, Eucgr.C04011, Eucgr.B02282, Eucgr.B03029, Eucgr.J01890, Eucgr.F02232, Eucgr.A02672, Eucgr.I02432, Eucgr.K01541, Eucgr.H01532, Eucgr.E01259, Eucgr.H01469, Eucgr.D01979,
Eucgr.I02230, Eucgr.F03126, Eucgr.E03516, Eucgr.B00833, Eucgr.A00303, Eucgr.C00007, Eucgr.A00720, Eucgr.B02112, Eucgr.C04151, Eucgr.C01687, Eucgr.C01144, Eucgr.K02630, Eucgr.H04520, Eucgr.H03902, Eucgr.I01129, Eucgr.H03698, Eucgr.B01253, Eucgr.C00613, Eucgr.A01683, Eucgr.I02367, Eucgr.D01749, Eucgr.A00307, Eucgr.G03281, Eucgr.C00058, Eucgr.E01773,
Eucgr.D01911, Eucgr.B02694, Eucgr.G00804, Eucgr.K01043, Eucgr.A01775, Eucgr.K03182, Eucgr.K02701, Eucgr.A02926, Eucgr.H02470, Eucgr.C02216, Eucgr.B00695, Eucgr.E02849, Eucgr.E02430, Eucgr.E03954, Eucgr.F02804, Eucgr.J00862, Eucgr.C01810, Eucgr.F01820, Eucgr.B00645, Eucgr.G00784, Eucgr.B00351, Eucgr.K01488, Eucgr.G00809, Eucgr.J03048, Eucgr.B03082,
Eucgr.E01174, Eucgr.F02862, Eucgr.G02472, Eucgr.D01354, Eucgr.H02035, Eucgr.H01119, Eucgr.H05037, Eucgr.D02381, Eucgr.B03487, Eucgr.B03184, Eucgr.D00685, Eucgr.H03138, Eucgr.J00305, Eucgr.B03219, Eucgr.B02890, Eucgr.H02807, Eucgr.E01578, Eucgr.H00464, Eucgr.A01105, Eucgr.C04138, Eucgr.L01204, Eucgr.A02595, Eucgr.B02312, Eucgr.C01522, Eucgr.H02095,
Eucgr.H00535, Eucgr.C00670, Eucgr.A02286, Eucgr.I01721, Eucgr.C00132, Eucgr.H04768, Eucgr.C04160, Eucgr.B03096, Eucgr.D02219, Eucgr.F04386, Eucgr.G00373, Eucgr.H00105, Eucgr.B01773, Eucgr.B01496, Eucgr.A02443, Eucgr.E01087, Eucgr.G02828, Eucgr.H04509, Eucgr.H02730, Eucgr.C03381, Eucgr.G01938, Eucgr.L02366, Eucgr.H02619, Eucgr.B03977, Eucgr.F03335,
Eucgr.H04081, Eucgr.A00409, Eucgr.K03454, Eucgr.G02578, Eucgr.C00674, Eucgr.A00633, Eucgr.F03055, Eucgr.B03262, Eucgr.H00392, Eucgr.A02219, Eucgr.B02238, Eucgr.E04159, Eucgr.H01489, Eucgr.C04382, Eucgr.E02952, Eucgr.J00004, Eucgr.B01406, Eucgr.H01863, Eucgr.J02587, Eucgr.A02725, Eucgr.C04279, Eucgr.H00564, Eucgr.B02727, Eucgr.L03336, Eucgr.A01451,
Eucgr.C00847, Eucgr.B04013, Eucgr.H04253, Eucgr.G00316, Eucgr.I01828, Eucgr.F01073, Eucgr.B02565, Eucgr.D01846, Eucgr.B02902, Eucgr.B00837, Eucgr.G02870, Eucgr.J01946, Eucgr.E01201, Eucgr.G01447, Eucgr.A01942, Eucgr.A02604, Eucgr.F03814, Eucgr.E00876, Eucgr.J02524, Eucgr.E03494, Eucgr.I02194, Eucgr.H00092, Eucgr.B03089, Eucgr.B00636, Eucgr.E00650,
Eucgr.B01356, Eucgr.C00952, Eucgr.A00932, Eucgr.B01914, Eucgr.G02864, Eucgr.H04940, Eucgr.G02761, Eucgr.F04463, Eucgr.K03290, Eucgr.F04023, Eucgr.H02605, Eucgr.C00853, Eucgr.B00674, Eucgr.H02816, Eucgr.E03153, Eucgr.C02168, Eucgr.E01138, Eucgr.C02690, Eucgr.K03188, Eucgr.G00076, Eucgr.F01442, Eucgr.C01428, Eucgr.G03283, Eucgr.E00782, Eucgr.F00668,
Eucgr.F00002, Eucgr.D01848, Eucgr.F03008, Eucgr.H04389, Eucgr.E00424, Eucgr.E00859, Eucgr.K02984, Eucgr.F04012, Eucgr.J02604, Eucgr.I02192, Eucgr.H03037, Eucgr.C04134, Eucgr.H03411, Eucgr.E01487, Eucgr.L01858, Eucgr.D01308, Eucgr.I02211, Eucgr.H01162, Eucgr.B00841, Eucgr.B03340, Eucgr.B02571, Eucgr.F00129, Eucgr.A02710, Eucgr.K00230, Eucgr.H01702,
Eucgr.B01959, Eucgr.G03386, Eucgr.I01159, Eucgr.L02717, Eucgr.I01395, Eucgr.K00877, Eucgr.H03181, Eucgr.B03837, Eucgr.F01790, Eucgr.C00140, Eucgr.E03166, Eucgr.H00198, Eucgr.B01260, Eucgr.F03805, Eucgr.K02805, Eucgr.D01416, Eucgr.K02019, Eucgr.F03635, Eucgr.K03376, Eucgr.H01774, Eucgr.B00398, Eucgr.E03287, Eucgr.F04357, Eucgr.K01924, Eucgr.E03953,
Eucgr.J00125, Eucgr.I00275, Eucgr.H04983, Eucgr.H01562, Eucgr.E03124, Eucgr.A02984, Eucgr.B03293, Eucgr.C04240, Eucgr.G01238, Eucgr.A00784, Eucgr.G00053, Eucgr.J01173, Eucgr.G02886, Eucgr.C01711, Eucgr.K02360, Eucgr.H02688, Eucgr.J01209, Eucgr.C03706, Eucgr.A01993, Eucgr.J00390, Eucgr.C03920, Eucgr.D01737, Eucgr.B03816, Eucgr.G02786, Eucgr.L00681,
Eucgr.H02569, Eucgr.A01152, Eucgr.C01265, Eucgr.H00727, Eucgr.K00655, Eucgr.B03891, Eucgr.C01516, Eucgr.B02617, Eucgr.K00909, Eucgr.D02623, Eucgr.C04065, Eucgr.A02879, Eucgr.F00771, Eucgr.L02147, Eucgr.I01065, Eucgr.L01400, Eucgr.A00426, Eucgr.C00851, Eucgr.J03090, Eucgr.A01285, Eucgr.L01593, Eucgr.F03801, Eucgr.D00729, Eucgr.C02504, Eucgr.H03713,
Eucgr.D00705, Eucgr.C04043, Eucgr.F00200, Eucgr.E01709, Eucgr.F03427, Eucgr.F04212, Eucgr.E01302, Eucgr.A01374, Eucgr.H05051, Eucgr.G02736, Eucgr.A01243, Eucgr.C01164, Eucgr.D02522, Eucgr.E03618, Eucgr.D00965, Eucgr.B02675, Eucgr.B00878, Eucgr.H01108, Eucgr.B00434, Eucgr.G00853, Eucgr.J00422, Eucgr.D02299, Eucgr.B02271, Eucgr.K01823, Eucgr.A00833,
Eucgr.D00925, Eucgr.K02311, Eucgr.B03275, Eucgr.K00911, Eucgr.I00941, Eucgr.H01451, Eucgr.G00982, Eucgr.J01676, Eucgr.F03775, Eucgr.E01753, Eucgr.I00555, Eucgr.I02472, Eucgr.F04448, Eucgr.L02999, Eucgr.G02982, Eucgr.G00520, Eucgr.A02629, Eucgr.H03638, Eucgr.B02136, Eucgr.H03953, Eucgr.H01466, Eucgr.G00073, Eucgr.F04098, Eucgr.H01736, Eucgr.D02473,
Eucgr.L00182, Eucgr.F03646, Eucgr.D01674, Eucgr.D00967, Eucgr.J01942, Eucgr.H01256, Eucgr.B00201, Eucgr.D00634, Eucgr.H03308, Eucgr.K01432, Eucgr.L03043, Eucgr.B01227, Eucgr.L02593, Eucgr.B03412, Eucgr.H03962, Eucgr.F03461, Eucgr.K02944, Eucgr.D02536, Eucgr.D02444, Eucgr.F03470, Eucgr.G01968, Eucgr.E00877, Eucgr.C00156, Eucgr.H03862, Eucgr.E01106,
Eucgr.A02267, Eucgr.B01492, Eucgr.C01250, Eucgr.G02835, Eucgr.C00482, Eucgr.E02462, Eucgr.C00442, Eucgr.A01649, Eucgr.C01948, Eucgr.L00048, Eucgr.L03604, Eucgr.K03526, Eucgr.I01400, Eucgr.L00416, Eucgr.D01088, Eucgr.F01363, Eucgr.H04944, Eucgr.K01499, Eucgr.B01692, Eucgr.K01885, Eucgr.G01247, Eucgr.F03659, Eucgr.H05056, Eucgr.E01414, Eucgr.J01851,
Eucgr.E03923, Eucgr.C03654, Eucgr.H03724, Eucgr.F02368, Eucgr.G00716, Eucgr.H04041, Eucgr.A00935, Eucgr.H00072, Eucgr.B01623, Eucgr.E00812, Eucgr.B02066, Eucgr.A00940, Eucgr.K02962, Eucgr.J02967, Eucgr.D02502, Eucgr.H01111, Eucgr.L03287, Eucgr.I00891, Eucgr.C03880, Eucgr.B03380, Eucgr.H00552, Eucgr.F03339, Eucgr.K00263, Eucgr.A00547, Eucgr.K03520,
Eucgr.E02024, Eucgr.D02494, Eucgr.K02220, Eucgr.B03771, Eucgr.J02152, Eucgr.C00730, Eucgr.F00758, Eucgr.I02389, Eucgr.G02491, Eucgr.G03348, Eucgr.F01153, Eucgr.D00126, Eucgr.B01668, Eucgr.C03047, Eucgr.I01583, Eucgr.L00566, Eucgr.I02096, Eucgr.J02606, Eucgr.L03392, Eucgr.K02349, Eucgr.A00534, Eucgr.H03266, Eucgr.H02675, Eucgr.E00519, Eucgr.I00214,
Eucgr.F00261, Eucgr.D01155, Eucgr.A01853, Eucgr.A01465, Eucgr.G03063, Eucgr.K02902, Eucgr.D01301, Eucgr.D02664, Eucgr.H04212, Eucgr.H02785, Eucgr.E02382, Eucgr.C03007, Eucgr.I01793, Eucgr.H00581, Eucgr.G02012, Eucgr.I00355, Eucgr.E03441, Eucgr.C00902, Eucgr.K02418, Eucgr.H03549, Eucgr.J00533, Eucgr.B02194, Eucgr.I02243, Eucgr.H05079, Eucgr.K03465,
Eucgr.K02783, Eucgr.C04180, Eucgr.E01593, Eucgr.F00693, Eucgr.G01786, Eucgr.K03590, Eucgr.B03466, Eucgr.D00033, Eucgr.K03574, Eucgr.C00792, Eucgr.E01357, Eucgr.A02495, Eucgr.C03901, Eucgr.K03559, Eucgr.H01125, Eucgr.H04595, Eucgr.C02104, Eucgr.L00194, Eucgr.K00243, Eucgr.D00712, Eucgr.G02049, Eucgr.I02114, Eucgr.H00506, Eucgr.B02770, Eucgr.E03258,
Eucgr.J01908, Eucgr.H00886, Eucgr.D01668, Eucgr.K02300, Eucgr.G03129, Eucgr.D01232, Eucgr.H02304, Eucgr.E04018, Eucgr.H03855, Eucgr.G03226, Eucgr.L00885, Eucgr.C02680, Eucgr.C03729, Eucgr.I01692, Eucgr.E00353, Eucgr.K00480, Eucgr.I00364, Eucgr.H03877, Eucgr.G02594, Eucgr.L01089, Eucgr.F00103, Eucgr.G02336, Eucgr.G02720, Eucgr.F00598, Eucgr.B02640,
Eucgr.J01128, Eucgr.F03868, Eucgr.L01253, Eucgr.A00529, Eucgr.H00993, Eucgr.B00321, Eucgr.F00974, Eucgr.I00385, Eucgr.F00658, Eucgr.F02276, Eucgr.L00038, Eucgr.C02513, Eucgr.H00846, Eucgr.H00160, Eucgr.A01826, Eucgr.B03778, Eucgr.B02557, Eucgr.I00452, Eucgr.H01687, Eucgr.J00381, Eucgr.E02475, Eucgr.K02618, Eucgr.C03121, Eucgr.B01571, Eucgr.C03743,
Eucgr.E00834, Eucgr.H00971, Eucgr.A02149, Eucgr.K02925, Eucgr.B03807, Eucgr.B03358, Eucgr.B00853, Eucgr.B01093, Eucgr.I02794, Eucgr.G02990, Eucgr.B00238, Eucgr.H00426, Eucgr.A00085, Eucgr.D01994, Eucgr.J02417, Eucgr.L01844, Eucgr.L02525, Eucgr.C01585, Eucgr.F03500, Eucgr.G01958, Eucgr.D01739, Eucgr.G02200, Eucgr.E02360, Eucgr.K03610, Eucgr.D02237,
Eucgr.J02386, Eucgr.L03664, Eucgr.D01808, Eucgr.K01838, Eucgr.K02197, Eucgr.H04218, Eucgr.I00782, Eucgr.F01903, Eucgr.H00613, Eucgr.E01703, Eucgr.F03107, Eucgr.C03417, Eucgr.L03268, Eucgr.E03350, Eucgr.F03960, Eucgr.K02020, Eucgr.D01355, Eucgr.E03829, Eucgr.I00274, Eucgr.I00218, Eucgr.E01141, Eucgr.F03272, Eucgr.J03076, Eucgr.I01778, Eucgr.A02943,
Eucgr.D00842, Eucgr.F03042, Eucgr.B03093, Eucgr.B00911, Eucgr.C00484, Eucgr.B03269, Eucgr.E01205, Eucgr.G00612, Eucgr.J01182, Eucgr.H02548, Eucgr.D02204, Eucgr.G01111, Eucgr.E01100, Eucgr.H04191, Eucgr.H05110, Eucgr.B03246, Eucgr.H02561, Eucgr.E00112, Eucgr.B02736, Eucgr.A01438, Eucgr.G02230, Eucgr.L03739, Eucgr.B03814, Eucgr.K03434, Eucgr.B00111,
Eucgr.H02636, Eucgr.B01592, Eucgr.G02194, Eucgr.F04338, Eucgr.G02689, Eucgr.K01625, Eucgr.H04108, Eucgr.G01240, Eucgr.B04011, Eucgr.G01324, Eucgr.K00171, Eucgr.H00606, Eucgr.D01066, Eucgr.F02636, Eucgr.G02848, Eucgr.K00454, Eucgr.C03252, Eucgr.D01753, Eucgr.B03203, Eucgr.A02386, Eucgr.I02025, Eucgr.I01931, Eucgr.J00848, Eucgr.I01201, Eucgr.J03058,
Eucgr.J01378, Eucgr.J02391, Eucgr.J02294, Eucgr.A02582, Eucgr.B02659, Eucgr.C03310, Eucgr.H04149, Eucgr.C01247, Eucgr.C03943, Eucgr.L00752, Eucgr.B02299, Eucgr.G00770, Eucgr.G02969, Eucgr.A01958, Eucgr.B00982, Eucgr.H02674, Eucgr.F00153, Eucgr.F04467, Eucgr.K01028, Eucgr.E03677, Eucgr.B00997, Eucgr.G03394, Eucgr.K02081, Eucgr.H01598, Eucgr.B00531,
Eucgr.B02210, Eucgr.K03200, Eucgr.G00771, Eucgr.G00889, Eucgr.J01892, Eucgr.F01100, Eucgr.B00174, Eucgr.G02591, Eucgr.I01649, Eucgr.B02628, Eucgr.E03921, Eucgr.B02109, Eucgr.F02578, Eucgr.B00309, Eucgr.B02443, Eucgr.I00051, Eucgr.H01934, Eucgr.F03976, Eucgr.J00070, Eucgr.F02274, Eucgr.K00591, Eucgr.B00140, Eucgr.H03157, Eucgr.A02718, Eucgr.C00360,
Eucgr.I02206, Eucgr.F04163, Eucgr.H00560, Eucgr.H00485, Eucgr.K01783, Eucgr.D01014, Eucgr.J00734, Eucgr.J02892, Eucgr.E02066, Eucgr.F00897, Eucgr.K01164, Eucgr.C00481, Eucgr.F01625, Eucgr.L01795, Eucgr.K02463, Eucgr.D01725, Eucgr.F03062, Eucgr.K03557, Eucgr.F01580, Eucgr.G00401, Eucgr.D00017, Eucgr.K02960, Eucgr.L03036, Eucgr.J00454, Eucgr.J02064,
Eucgr.B03161, Eucgr.J03097, Eucgr.J00474, Eucgr.C00990, Eucgr.H04823, Eucgr.H04188, Eucgr.H00824, Eucgr.F03013, Eucgr.B02555, Eucgr.C03219, Eucgr.C03826, Eucgr.C03697, Eucgr.B02272, Eucgr.E01903, Eucgr.A00353, Eucgr.C02990, Eucgr.K01960, Eucgr.F00132, Eucgr.J02382, Eucgr.J02634, Eucgr.C01900, Eucgr.A01004, Eucgr.F00767, Eucgr.B00961, Eucgr.A02006,
Eucgr.A01164, Eucgr.H03229, Eucgr.F00613, Eucgr.A00839, Eucgr.F03713, Eucgr.K01212, Eucgr.C02375, Eucgr.D02320, Eucgr.F01164, Eucgr.A02240, Eucgr.G02490, Eucgr.F02203, Eucgr.H04505, Eucgr.H04049, Eucgr.B00412, Eucgr.F02073, Eucgr.I02186, Eucgr.A00882, Eucgr.D02372, Eucgr.D02464, Eucgr.B00789, Eucgr.B00165, Eucgr.C00129, Eucgr.E03472, Eucgr.H02608,
Eucgr.C02681, Eucgr.E00290, Eucgr.E00082, Eucgr.E00459, Eucgr.K00176, Eucgr.E00117, Eucgr.I00179, Eucgr.J00631, Eucgr.A01050, Eucgr.H01405, Eucgr.I00553, Eucgr.G03036, Eucgr.G01983, Eucgr.K01808, Eucgr.A00848, Eucgr.G01920, Eucgr.C03978, Eucgr.E00505, Eucgr.H04242, Eucgr.C03835, Eucgr.K01948, Eucgr.A02133, Eucgr.A01498, Eucgr.D02104, Eucgr.H01015,
Eucgr.D02379, Eucgr.E00497, Eucgr.C04257, Eucgr.H04131, Eucgr.F03249, Eucgr.F02036, Eucgr.I00761, Eucgr.H02383, Eucgr.C01577, Eucgr.H01518, Eucgr.F03526, Eucgr.F04035, Eucgr.A02839, Eucgr.L02364, Eucgr.C00958, Eucgr.H03456, Eucgr.J00559, Eucgr.L01446, Eucgr.D01680, Eucgr.F00164, Eucgr.B02268, Eucgr.A01418, Eucgr.E01911, Eucgr.G01261, Eucgr.J01185,
Eucgr.F00239, Eucgr.I01363, Eucgr.I02436, Eucgr.C03408, Eucgr.H00541, Eucgr.B00831, Eucgr.A00852, Eucgr.E03448, Eucgr.I01219, Eucgr.C02525, Eucgr.B03265, Eucgr.J02757, Eucgr.C02790, Eucgr.J02409, Eucgr.H03650, Eucgr.H00398, Eucgr.C01786, Eucgr.J01848, Eucgr.K03366, Eucgr.A00787, Eucgr.E00820, Eucgr.J02878, Eucgr.J01063, Eucgr.H04217, Eucgr.A02886,
Eucgr.B03222, Eucgr.H00497, Eucgr.F03187, Eucgr.C00244, Eucgr.G01765, Eucgr.D01713, Eucgr.J00543, Eucgr.F00710, Eucgr.K01105, Eucgr.D00956, Eucgr.J03188, Eucgr.I01741, Eucgr.B03168, Eucgr.H00183, Eucgr.F00930, Eucgr.C00197, Eucgr.F02674, Eucgr.D01249, Eucgr.A02451, Eucgr.G03194, Eucgr.J00662, Eucgr.G00081, Eucgr.I01758, Eucgr.L01573, Eucgr.C02201,
Eucgr.D00185, Eucgr.C02902, Eucgr.C00068, Eucgr.A00239, Eucgr.C03261, Eucgr.B00683, Eucgr.A00714, Eucgr.H01861, Eucgr.K00540, Eucgr.B03160, Eucgr.E04248, Eucgr.F01963, Eucgr.J00531, Eucgr.I01128, Eucgr.L03117, Eucgr.E03347, Eucgr.A00006, Eucgr.H02207, Eucgr.G02813, Eucgr.K02679, Eucgr.I02586, Eucgr.E02009, Eucgr.C00006, Eucgr.G01732, Eucgr.A02383,
Eucgr.D02105, Eucgr.L01575, Eucgr.H02089, Eucgr.B01915, Eucgr.A02323, Eucgr.C00034, Eucgr.C00596, Eucgr.F02854, Eucgr.I01013, Eucgr.G02126, Eucgr.H00825, Eucgr.E03200, Eucgr.L00218, Eucgr.B03586, Eucgr.E03850, Eucgr.A01293, Eucgr.A02411, Eucgr.C03701, Eucgr.K02508, Eucgr.B00635, Eucgr.J00737, Eucgr.E01716, Eucgr.F00123, Eucgr.C01121, Eucgr.H00341,
Eucgr.B03815, Eucgr.H02495, Eucgr.I02002, Eucgr.F02136, Eucgr.G00447, Eucgr.H04516, Eucgr.B01053, Eucgr.A01184, Eucgr.J02249, Eucgr.F03165, Eucgr.J02791, Eucgr.K03171, Eucgr.G00454, Eucgr.C02147, Eucgr.C01446, Eucgr.A02139, Eucgr.D01136, Eucgr.B00826, Eucgr.A01584, Eucgr.F02675, Eucgr.J00011, Eucgr.B02707, Eucgr.E01907, Eucgr.I00931, Eucgr.A00963,
Eucgr.A02753, Eucgr.F03063, Eucgr.G00079, Eucgr.H04446, Eucgr.J02895, Eucgr.D01315, Eucgr.A00600, Eucgr.H02934, Eucgr.D00302, Eucgr.G01766, Eucgr.D02582, Eucgr.B03572, Eucgr.J01252, Eucgr.H04088, Eucgr.H01055, Eucgr.H03408, Eucgr.G03412, Eucgr.A01177, Eucgr.D00450, Eucgr.I02097, Eucgr.G02588, Eucgr.B01149, Eucgr.B02221, Eucgr.I01467, Eucgr.B02529,
Eucgr.K00734, Eucgr.C00266, Eucgr.I00158, Eucgr.A01431, Eucgr.F03684, Eucgr.F02743, Eucgr.B02589, Eucgr.B00490, Eucgr.B00320, Eucgr.L01065, Eucgr.F01225, Eucgr.L02476, Eucgr.E02846, Eucgr.I01105, Eucgr.F04404, Eucgr.L01729, Eucgr.K02481, Eucgr.J00189, Eucgr.I01731, Eucgr.C00326, Eucgr.K01388, Eucgr.C04091, Eucgr.H04107, Eucgr.E00646, Eucgr.L02437,
Eucgr.F02577, Eucgr.B00027, Eucgr.K03422, Eucgr.A02657, Eucgr.H02306, Eucgr.E03348, Eucgr.F01619, Eucgr.J00620, Eucgr.H04840, Eucgr.J00544, Eucgr.H00815, Eucgr.I01022, Eucgr.E00540, Eucgr.C03104, Eucgr.E01902, Eucgr.J01066, Eucgr.L01338, Eucgr.C04312, Eucgr.H03316, Eucgr.B02120, Eucgr.C02393, Eucgr.A02951, Eucgr.C01054, Eucgr.F00404, Eucgr.B02313,
Eucgr.A01818, Eucgr.I01461, Eucgr.C00887, Eucgr.B03710, Eucgr.D01807, Eucgr.C01586, Eucgr.E01549, Eucgr.C03053, Eucgr.J01514, Eucgr.J00857, Eucgr.K01761, Eucgr.C01277, Eucgr.D00723, Eucgr.K00726, Eucgr.K02764, Eucgr.D01441, Eucgr.J00322, Eucgr.E02387, Eucgr.I02282, Eucgr.F02702, Eucgr.G01610, Eucgr.A02233, Eucgr.B03453, Eucgr.B00108, Eucgr.K01262,
Eucgr.B00725, Eucgr.H03041, Eucgr.I00679, Eucgr.J01339, Eucgr.E01678, Eucgr.B01324, Eucgr.H02267, Eucgr.D02056, Eucgr.H04780, Eucgr.F04208, Eucgr.D01915, Eucgr.A02689, Eucgr.C02181, Eucgr.B02899, Eucgr.L03286, Eucgr.H03230, Eucgr.F01622, Eucgr.C03764, Eucgr.J01442, Eucgr.D02149, Eucgr.K01834, Eucgr.I01084, Eucgr.G01999, Eucgr.H05053, Eucgr.L01754,
Eucgr.I01783, Eucgr.J02590, Eucgr.G03259, Eucgr.C01179, Eucgr.H00618, Eucgr.F01846, Eucgr.J00810, Eucgr.H00574, Eucgr.F03619, Eucgr.F03040, Eucgr.J02976, Eucgr.J00924, Eucgr.C02062, Eucgr.I00528, Eucgr.B00638, Eucgr.F03771, Eucgr.J02662, Eucgr.H00778, Eucgr.J01727, Eucgr.B02275, Eucgr.K01438, Eucgr.E02481, Eucgr.K02997, Eucgr.L00029, Eucgr.J00386,
Eucgr.C00621, Eucgr.I00601, Eucgr.D02205, Eucgr.E04014, Eucgr.K01078, Eucgr.L00156, Eucgr.A01426, Eucgr.L01337, Eucgr.B03727, Eucgr.D02096, Eucgr.H00889, Eucgr.K00324, Eucgr.C04220, Eucgr.K01299, Eucgr.H03016, Eucgr.H04146, Eucgr.C04260, Eucgr.F03416, Eucgr.G01525, Eucgr.H00644, Eucgr.C00844, Eucgr.H02227, Eucgr.B03976, Eucgr.A00832, Eucgr.C01396,
Eucgr.D01849, Eucgr.I01730, Eucgr.D01221, Eucgr.D01216, Eucgr.F01612, Eucgr.F02584, Eucgr.K02450, Eucgr.B01988, Eucgr.F00905, Eucgr.G03162, Eucgr.K01225, Eucgr.H03764, Eucgr.J00766, Eucgr.E03242, Eucgr.H03419, Eucgr.I01615, Eucgr.G00759, Eucgr.J01832, Eucgr.J00222, Eucgr.H01005, Eucgr.F03171, Eucgr.J00291, Eucgr.C00281, Eucgr.C01300, Eucgr.D01940,
Eucgr.A02339, Eucgr.G01785, Eucgr.J00777, Eucgr.C01140, Eucgr.E00210, Eucgr.J00297, Eucgr.F03431, Eucgr.I01723, Eucgr.L00877, Eucgr.L02369, Eucgr.C00891, Eucgr.C03415, Eucgr.B01109, Eucgr.L02403, Eucgr.A00493, Eucgr.G02358, Eucgr.C00843, Eucgr.E04055, Eucgr.J00247, Eucgr.J00877, Eucgr.A01353, Eucgr.A02933, Eucgr.L03139, Eucgr.E01546, Eucgr.I01575,
Eucgr.D01234, Eucgr.E00410, Eucgr.E03930, Eucgr.A00412, Eucgr.B01517, Eucgr.E00397, Eucgr.I01665, Eucgr.G00728, Eucgr.K02987, Eucgr.I01102, Eucgr.J01935, Eucgr.K00046, Eucgr.J02568, Eucgr.D01375, Eucgr.E01894, Eucgr.K02733, Eucgr.D02448, Eucgr.I00942, Eucgr.K01840, Eucgr.G00890, Eucgr.C01740, Eucgr.B02864, Eucgr.F00039, Eucgr.D02181, Eucgr.K00945,
Eucgr.F02167, Eucgr.G00656, Eucgr.H05116, Eucgr.I01831, Eucgr.E03984, Eucgr.K00301, Eucgr.G01186, Eucgr.J03080, Eucgr.J01747, Eucgr.E03417, Eucgr.K02500, Eucgr.J00986, Eucgr.G02778, Eucgr.B00587, Eucgr.H01352, Eucgr.L01282, Eucgr.L00987, Eucgr.H03674, Eucgr.H01389, Eucgr.J00728, Eucgr.K01766, Eucgr.D00571, Eucgr.C03130, Eucgr.E03184, Eucgr.G02258,
Eucgr.B03900, Eucgr.L00392, Eucgr.B03427, Eucgr.I02116, Eucgr.C02103, Eucgr.C04376, Eucgr.F03068, Eucgr.L00459, Eucgr.B02246, Eucgr.K01434, Eucgr.K01315, Eucgr.D02509, Eucgr.H00073, Eucgr.F02925, Eucgr.A02089, Eucgr.F04466, Eucgr.D01010, Eucgr.G01805, Eucgr.D01401, Eucgr.F03317, Eucgr.I02695, Eucgr.K02550, Eucgr.E02770, Eucgr.A02170, Eucgr.B02247,
Eucgr.A00504, Eucgr.B01113, Eucgr.F02839, Eucgr.B01482, Eucgr.B01946, Eucgr.F01702, Eucgr.E03305, Eucgr.A00153, Eucgr.B03770, Eucgr.F01814, Eucgr.F02197, Eucgr.B00489, Eucgr.H03552, Eucgr.L01809, Eucgr.E02239, Eucgr.K03502, Eucgr.B00809, Eucgr.I02672, Eucgr.L02099, Eucgr.E01341, Eucgr.I00914, Eucgr.G02638, Eucgr.E02688, Eucgr.L02138, Eucgr.E02954,
Eucgr.K01050, Eucgr.A01357, Eucgr.I02741, Eucgr.A01348, Eucgr.G00990, Eucgr.J00499, Eucgr.H02317, Eucgr.J00945, Eucgr.B01769, Eucgr.B03548, Eucgr.J01130, Eucgr.C00480, Eucgr.B00723, Eucgr.F00959, Eucgr.C02789, Eucgr.L01778, Eucgr.L02613, Eucgr.F04113, Eucgr.D02481, Eucgr.B01418, Eucgr.C02341, Eucgr.H02993, Eucgr.K03408, Eucgr.D02589, Eucgr.H04788,
Eucgr.E00536, Eucgr.C03325, Eucgr.H04213, Eucgr.B00158, Eucgr.L00152, Eucgr.L01435, Eucgr.I02789, Eucgr.H03187, Eucgr.J01485, Eucgr.J02105, Eucgr.E03668, Eucgr.L02337, Eucgr.G01510, Eucgr.F01637, Eucgr.H00965, Eucgr.G02196, Eucgr.C00678, Eucgr.L03509, Eucgr.L01317, Eucgr.D01307, Eucgr.G01407, Eucgr.J02856, Eucgr.A01652, Eucgr.K00550, Eucgr.I02300,
Eucgr.K02894, Eucgr.E00434, Eucgr.G01791, Eucgr.F00367, Eucgr.B02267, Eucgr.G01683, Eucgr.L00688, Eucgr.D01799, Eucgr.C01260, Eucgr.E01315, Eucgr.L01449, Eucgr.J01849, Eucgr.E01754, Eucgr.D02139, Eucgr.I00093, Eucgr.I01402, Eucgr.E01038, Eucgr.G02459, Eucgr.G01707, Eucgr.J00921, Eucgr.F02206, Eucgr.L03638, Eucgr.A01858, Eucgr.K01722, Eucgr.J01672,
Eucgr.H04350, Eucgr.H03349, Eucgr.C02197, Eucgr.F00440, Eucgr.F01193, Eucgr.D01628, Eucgr.I00515, Eucgr.L01312, Eucgr.G02306, Eucgr.B03939, Eucgr.H01279, Eucgr.C01537, Eucgr.E04173, Eucgr.H00887, Eucgr.F04459, Eucgr.C00496, Eucgr.E00119, Eucgr.H01603, Eucgr.B00147, Eucgr.G00438, Eucgr.E00642, Eucgr.E02789, Eucgr.B03343, Eucgr.A02673, Eucgr.G02107,
Eucgr.C03218, Eucgr.C00645, Eucgr.H04698, Eucgr.L03383, Eucgr.C00246, Eucgr.D02519, Eucgr.H01436, Eucgr.F01368, Eucgr.E03956, Eucgr.F01185, Eucgr.C00357, Eucgr.K00895, Eucgr.K01751, Eucgr.F02306, Eucgr.J03082, Eucgr.I01080, Eucgr.J02443, Eucgr.D02521, Eucgr.H04779, Eucgr.F01766, Eucgr.A01271, Eucgr.G02109, Eucgr.G01255, Eucgr.F03518, Eucgr.F04156,
Eucgr.G03073, Eucgr.B03237, Eucgr.C00268, Eucgr.K01979, Eucgr.F03566, Eucgr.E02434, Eucgr.C02149, Eucgr.J02697, Eucgr.A00993, Eucgr.B01738, Eucgr.H02599, Eucgr.I01391, Eucgr.K01363, Eucgr.K02879, Eucgr.G01609, Eucgr.E01774, Eucgr.K02287, Eucgr.I02445, Eucgr.I00322, Eucgr.C00332, Eucgr.E00888, Eucgr.H04089, Eucgr.B03069, Eucgr.F03705, Eucgr.E02548,
Eucgr.K00932, Eucgr.I01937, Eucgr.E03355, Eucgr.H03075, Eucgr.D02121, Eucgr.I02468, Eucgr.A02370, Eucgr.A00733, Eucgr.D01813, Eucgr.K02802, Eucgr.D02643, Eucgr.F00659, Eucgr.D02585, Eucgr.L03045, Eucgr.E00036, Eucgr.F01176, Eucgr.F00902, Eucgr.J01170, Eucgr.B02912, Eucgr.L00628, Eucgr.B00149, Eucgr.B00099, Eucgr.E03870, Eucgr.G02881, Eucgr.K03382,
Eucgr.A00919, Eucgr.B02607, Eucgr.A02991, Eucgr.F03553, Eucgr.L00689, Eucgr.C01413, Eucgr.L02509, Eucgr.E02496, Eucgr.K00933, Eucgr.E00219, Eucgr.D01366, Eucgr.L03358, Eucgr.C00319, Eucgr.H00962, Eucgr.E00527, Eucgr.K02061, Eucgr.G03390, Eucgr.F00636, Eucgr.C01400, Eucgr.K01518, Eucgr.F00366, Eucgr.F01674, Eucgr.I00989, Eucgr.I01751, Eucgr.G01209,
Eucgr.A00850, Eucgr.H01069, Eucgr.L03207, Eucgr.J03013, Eucgr.H00177, Eucgr.L03542, Eucgr.E04320, Eucgr.K02438, Eucgr.F02109, Eucgr.I00880, Eucgr.A00304, Eucgr.J00069, Eucgr.H00046, Eucgr.B03274, Eucgr.B03258, Eucgr.L01336, Eucgr.C01266, Eucgr.F03092, Eucgr.F01615, Eucgr.K02537, Eucgr.H01357, Eucgr.F01974, Eucgr.G02517, Eucgr.I01530, Eucgr.A00306,
Eucgr.I01048
